Phospholipid metabolism in Sinomonas humi

Class: Lipid metabolism. Proteins placed by automatic annotation (unreviewed entries).

Other members. Genes: LK10_18625 (A0A0B2AB13), LK10_17090 (A0A0B2AH62)
